One subsystem of Roseitalea-porphyridii (paromita98/RECONSTRUCTION-OF-GENOME-SCALE-METABOLIC-MODEL), a genome-scale metabolic model of Roseitalea porphyridii: 3 reactions and 1 gene.

1. rxn04674, EC 2.1.1.163
   S-Adenosyl-L-methionine + Demethylphylloquinone → H+ + S-Adenosyl-homocysteine + Vitamin K1  (cytosol)
   Genes: NZ_CP036532_1_336396_335626

2. S-adenosylmethione:2-demthylmenaquinole methyltransferase (menaquinone 8), EC 2.1.1.163
   S-Adenosyl-L-methionine + 2-Demethylmenaquinol 8 → H+ + S-Adenosyl-homocysteine + Menaquinol 8  (cytosol)
   Genes: NZ_CP036532_1_336396_335626

3. RXN-9220, EC 2.1.1.163
   S-Adenosyl-L-methionine + 2-[(2E,6E,10E,14E,18E)-3,7,11,15,19,23-hexamethyltetracosa-2,6,10,14,18,22-hexaen-1-yl]naphthalene-1,4-diol → H+ + S-Adenosyl-homocysteine + Menaquinol6  (cytosol)
   Genes: NZ_CP036532_1_336396_335626

Subsystem: menaquinol-9 biosynthesis